EMBL GEMs Microbulbifer yueqingensis CGMCC 1 10658: Pentose phosphate pathway
Organism: Microbulbifer yueqingensis CGMCC 1 10658
12 reactions and 10 genes.
The model file names no subsystems; reactions are grouped by the subsystem or pathway that their identifiers have in BiGG, VMH, KEGG or MetaCyc, so a group may be only a fragment of its pathway.

1. Glucose 6-phosphate dehydrogenase (G6PDH2r), EC 1.1.1.49
   D-Glucose 6-phosphate + NADP+ <=> 6-phospho-D-glucono-1,5-lactone + H+ + NADPH  (cytosol)
   Genes: WP_091509320.1

2. 6-phosphogluconolactonase (PGL), EC 3.1.1.31
   6-phospho-D-glucono-1,5-lactone + H2O => 6-Phospho-D-gluconate + H+  (cytosol)
   Genes: WP_091510922.1

3. 6-phosphogluconate dehydratase (EDD), EC 4.2.1.12
   6-Phospho-D-gluconate => 2-Dehydro-3-deoxy-D-gluconate 6-phosphate + H2O  (cytosol)
   Genes: WP_091509323.1

4. 2-dehydro-3-deoxy-phosphogluconate aldolase (EDA), EC 4.1.2.55
   2-Dehydro-3-deoxy-D-gluconate 6-phosphate => Glyceraldehyde 3-phosphate + Pyruvate  (cytosol)
   Genes: WP_091509316.1

5. Transaldolase (TALA), EC 2.2.1.2
   Glyceraldehyde 3-phosphate + Sedoheptulose 7-phosphate <=> D-Erythrose 4-phosphate + D-Fructose 6-phosphate  (cytosol)
   Genes: WP_091508009.1

6. Transketolase (TKT2), EC 2.2.1.1
   D-Erythrose 4-phosphate + D-Xylulose 5-phosphate <=> D-Fructose 6-phosphate + Glyceraldehyde 3-phosphate  (cytosol)
   Genes: WP_091515684.1

7. Transketolase (TKT1), EC 2.2.1.1
   Alpha-D-Ribose 5-phosphate + D-Xylulose 5-phosphate <=> Glyceraldehyde 3-phosphate + Sedoheptulose 7-phosphate  (cytosol)
   Genes: WP_091515684.1

8. Phosphogluconate dehydrogenase (GND), EC 1.1.1.44
   6-Phospho-D-gluconate + NADP+ => CO2 + NADPH + D-Ribulose 5-phosphate  (cytosol)
   Genes: WP_091506547.1

9. Ribulose 5-phosphate 3-epimerase (RPE), EC 5.1.3.1
   D-Ribulose 5-phosphate <=> D-Xylulose 5-phosphate  (cytosol)
   Genes: WP_091514525.1

10. Ribose-5-phosphate isomerase (RPI), EC 5.3.1.6
   Alpha-D-Ribose 5-phosphate <=> D-Ribulose 5-phosphate  (cytosol)
   Genes: WP_091510823.1

11. Glucose 6 phosphate isomerase (G6PI), EC 5.3.1.9
   D-Glucose 6-phosphate <=> Beta D glucose 6 phosphate  (cytosol)
   Genes: WP_091509200.1

12. Beta-D-Glucose-6-phosphate NADP+ 1-oxoreductase (G6PBDH), EC 1.1.1.49
   NADP+ + Beta D glucose 6 phosphate => 6-phospho-D-glucono-1,5-lactone + H+ + NADPH  (cytosol)
   Genes: WP_091509320.1